A KEGG organism pathway
Organism: Opacimonas immobilis (Prokaryotes > Bacteria > other Gammaproteobacteria > Opacimonas)
The steps and any description are KEGG's general ones. This genome's genes are matched to them by orthology.
Only part of this genome's gene assignments is listed here.

[Reaction sequence 1 (genes listed for only part of it)]
1. Pyruvate => (R)-2-Methylmalate. Reaction R07399.
2. (R)-2-Methylmalate <=> 2-Methylmaleate. (R)-2-Methylmalate <=> 2-Methylmaleate + H2O (R03896, EC 4.2.1.35). Catalysed by 3-isopropylmalate/(R)-2-methylmalate dehydratase large subunit: leuC (ACM613_11720); 3-isopropylmalate/(R)-2-methylmalate dehydratase small subunit: leuD (ACM613_11725).
3. 2-Methylmaleate <=> D-erythro-3-Methylmalate. 2-Methylmaleate + H2O <=> D-erythro-3-Methylmalate (R03898, EC 4.2.1.35). Catalysed by 3-isopropylmalate/(R)-2-methylmalate dehydratase large subunit: leuC; 3-isopropylmalate/(R)-2-methylmalate dehydratase small subunit: leuD.
4. D-erythro-3-Methylmalate <=> 2-Oxobutanoate. 2-Oxobutanoate + CO2 + NADH + H+ <=> D-erythro-3-Methylmalate + NAD+ (R00994, EC 1.1.1.85). Catalysed by 3-isopropylmalate dehydrogenase: leuB (ACM613_11715).

[Further reactions]
- Pyruvate => (S)-2-Acetolactate. (S)-2-Acetolactate + CO2 <=> 2 Pyruvate (R00226, EC 2.2.1.6). Catalysed by acetolactate synthase I/III small subunit: ilvN (ACM613_01365).
- Itaconate <=> Itaconyl-CoA. ATP + Itaconate + CoA <=> ADP + Orthophosphate + Itaconyl-CoA (R02404, EC 6.2.1.5). Catalysed by succinyl-CoA synthetase alpha subunit: sucD (ACM613_10230); succinyl-CoA synthetase beta subunit: sucC (ACM613_10235).

Name of this pathway: C5-Branched dibasic acid metabolism - Opacimonas immobilis
KEGG pathway oim00660
Class: Metabolism > Carbohydrate metabolism
